Organism: Flavobacterium degerlachei. Proteins placed by automatic annotation (unreviewed entries).

Other members. Genes: lspA (SAMN05444338_101427, A0A1H2RGD6)

Pathway: lipoprotein biosynthesis (signal peptide cleavage) (protein modification) in Flavobacterium degerlachei.
